Methane metabolism - Enterocloster bolteae
KEGG pathway cbol00680
Organism: Enterocloster bolteae (Prokaryotes > Bacteria > Clostridia > Enterocloster)
Derived from the reference map by orthology, which does not show that the pathway is active here.
Class: Metabolism > Energy metabolism

Methane is metabolized principally by methanotrophs and methanogens in the global carbon cycle. Methanotrophs consume methane as the only source of carbon, while methanogens produce methane as a metabolic byproduct. Methylotrophs, which are microorganisms that can obtain energy for growth by oxidizing one-carbon compounds, such as methanol and methane, are situated between methanotrophs and methanogens. Methanogens can obtain energy for growth by converting a limited number of substrates to methane under anaerobic conditions. Three types of methanogenic pathways are known: CO2 to methane, methanol to methane, and acetate to methane. Methanogens use 2-mercaptoethanesulfonate (CoM; coenzyme M) as the terminal methyl carrier in methanogenesis and have four enzymes for CoM biosynthesis. Coenzyme B-Coenzyme M heterodisulfide reductase (Hdr), requiring for the final reaction steps of methanogenic pathway, is divided into two types: cytoplasmic HdrABC in most methanogens and membrane-bound HdrED in Methanosarcina species. In methanotrophs and methyltrophs methane is oxidized to form formaldehyde, which is at the diverging point for further oxidation to CO2 for energy source and assimilation for biosynthesis. There are three pathways that convert formaldehyde to C2 or C3 compounds: serine pathway, ribulose monophosphate pathway, and xylulose monophosphate pathway. The first two pathways are found in prokaryotes and the third is found in yeast. As a special case of methylotrophs, various amines can be used as carbon sources in trimethylamine metabolism.

[Formaldehyde assimilation, ribulose monophosphate pathway (module M00345, partly present)]
(1) D-Ribulose 5-phosphate + Formaldehyde => D-arabino-Hex-3-ulose 6-phosphate. Reaction R05338. No gene is listed for this step.
(2) D-arabino-Hex-3-ulose 6-phosphate <=> D-Fructose 6-phosphate (R05339, EC 5.3.1.27). Catalysed by 6-phospho-3-hexuloisomerase: hxlB (CGC65_09840).
(3) D-Fructose 6-phosphate => D-Fructose 1,6-bisphosphate. ATP + D-Fructose 6-phosphate <=> ADP + D-Fructose 1,6-bisphosphate (R00756, EC 2.7.1.11). Catalysed by 6-phosphofructokinase 1: pfkA (CGC65_17205); ATP-dependent phosphofructokinase / diphosphate-dependent phosphofructokinase: CGC65_00650, CGC65_12715, CGC65_12745, CGC65_21215, CGC65_25555, CGC65_25825.
(4) D-Fructose 1,6-bisphosphate <=> D-Glyceraldehyde 3-phosphate. D-Fructose 1,6-bisphosphate <=> Glycerone phosphate + D-Glyceraldehyde 3-phosphate (R01068, EC 4.1.2.13). Catalysed by fructose-bisphosphate aldolase, class I: CGC65_12300; fructose-bisphosphate aldolase, class II: CGC65_02430, CGC65_02460, CGC65_02465, CGC65_02975, CGC65_15750, CGC65_19045, CGC65_20175, CGC65_21420, CGC65_25560, fba (CGC65_27150), CGC65_28215.

[Further reactions]
- Glycine => L-Serine. 5,10-Methylenetetrahydrofolate + Glycine + H2O <=> Tetrahydrofolate + L-Serine (R00945, EC 2.1.2.1). Catalysed by glycine hydroxymethyltransferase: glyA (CGC65_05265), glyA (CGC65_10720).
- Hydroxypyruvate => D-Glycerate. D-Glycerate + NAD+ <=> Hydroxypyruvate + NADH + H+ (R01388, EC 1.1.1.29). Catalysed by glycerate dehydrogenase: CGC65_05350, CGC65_11765, CGC65_11835, CGC65_18365, CGC65_28295.
- D-Glycerate => 2-Phospho-D-glycerate. D-Glycerate + ATP <=> 2-Phospho-D-glycerate + ADP (R08572, EC 2.7.1.165). Catalysed by glycerate 2-kinase: CGC65_05060.
- 2-Phospho-D-glycerate <=> Phosphoenolpyruvate. 2-Phospho-D-glycerate <=> Phosphoenolpyruvate + H2O (R00658, EC 4.2.1.11). Catalysed by enolase 1/2/3: CGC65_05065, CGC65_20735.
- D-Fructose 1,6-bisphosphate => D-Fructose 6-phosphate. D-Fructose 1,6-bisphosphate + H2O <=> D-Fructose 6-phosphate + Orthophosphate (R00762, EC 3.1.3.11). Catalysed by fructose-1,6-bisphosphatase III: CGC65_04850, CGC65_15865.
- CO2 <=> CO. CO + H2O + 2 Oxidized ferredoxin <=> CO2 + 2 Reduced ferredoxin + 2 H+ (R07157, EC 1.2.7.4). Catalysed by anaerobic carbon-monoxide dehydrogenase iron sulfur subunit: CGC65_03950; anaerobic carbon-monoxide dehydrogenase catalytic subunit: cooS (CGC65_03955), cooS (CGC65_24000).
- L-Serine => 5,10-Methylenetetrahydromethanopterin. L-Serine + 5,6,7,8-Tetrahydromethanopterin <=> 5,10-Methylenetetrahydromethanopterin + Glycine + H2O (R09099, EC 2.1.2.1). Catalysed by glycine hydroxymethyltransferase: glyA.
- Methylamine => N-Methyl-L-glutamate. Methylamine + L-Glutamate <=> Ammonia + N-Methyl-L-glutamate (R01586, EC 2.1.1.21). Catalysed by methylamine---glutamate N-methyltransferase subunit C: CGC65_22055.

[Compounds on the reference map, across all species]
CO2; Pyruvate; Acetyl-CoA; Acetate; Oxaloacetate; Glycine; Glyoxylate; Formate; L-Serine; Formaldehyde; Phosphoenolpyruvate; L-Tyrosine; D-Fructose 6-phosphate; Tetrahydrofolate; Glycerone phosphate; D-Glyceraldehyde 3-phosphate; Methanol; 5,10-Methylenetetrahydrofolate; (S)-Malate; Hydroxypyruvate; Glycerone; 3-Phospho-D-glycerate; D-Ribulose 5-phosphate; Methylamine; Acetyl phosphate; D-Xylulose 5-phosphate; CO; D-Glycerate; 2-Oxoadipate; D-Fructose 1,6-bisphosphate; Tyramine; Dimethylamine; Trimethylamine; Sulfoacetaldehyde; 2-Phospho-D-glycerate; Methanofuran; Coenzyme F420; Formylmethanofuran; O-Phospho-L-serine; S-Formylglutathione; N-Methyl-L-glutamate; Reduced coenzyme F420; Trimethylamine N-oxide; 5,6,7,8-Tetrahydromethanopterin; 5-Formyl-5,6,7,8-tetrahydromethanopterin; Methane; 3-Phosphonooxypyruvate; Coenzyme M; 2-(Methylthio)ethanesulfonate; 5,10-Methenyltetrahydromethanopterin; L-Malyl-CoA; 5,10-Methylenetetrahydromethanopterin; 5-Methyl-5,6,7,8-tetrahydromethanopterin; Coenzyme B; 5-Amino-6-(1-D-ribitylamino)uracil; Coenzyme M 7-mercaptoheptanoylthreonine-phosphate heterodisulfide; 3-Sulfopyruvate; D-arabino-Hex-3-ulose 6-phosphate; (2R)-O-Phospho-3-sulfolactate; (2R)-3-Sulfolactate; S-(Hydroxymethyl)glutathione; (R)-(Homo)2-citrate; 2-Oxopimelate; 2-Oxosuberate; 7-Oxoheptanoic acid; 7-Mercaptoheptanoic acid; 7-Mercaptoheptanoylthreonine; (-)-threo-Iso(homo)2-citrate; (R)-(Homo)3-citrate; (-)-threo-Iso(homo)3-citrate; 5-Methyl-H4SPT; Tetrahydrosarcinapterin; Coenzyme F420-3; Coenzyme F420-1; Coenzyme F420-0; 7,8-Didemethyl-8-hydroxy-5-deazariboflavin; (2S)-Lactyl-2-diphospho-5'-guanosine; (2S)-2-Phospholactate; cis-(Homo)2-aconitate; cis-(Homo)3-aconitate; gamma-Glutamyltyramine; (5-Formylfuran-3-yl)methyl phosphate; [5-(Aminomethyl)furan-3-yl]methyl phosphate; [5-(Aminomethyl)furan-3-yl]methyl diphosphate; (4-{4-[2-(gamma-L-Glutamylamino)ethyl]phenoxymethyl}furan-2-yl)methanamine; 5-Amino-5-(4-hydroxybenzyl)-6-(D-ribitylimino)-5,6-dihydrouracil; Dehydro coenzyme F420-0; Enolpyruvoyl-2-diphospho-5'-guanosine

[Related pathways]
- Glycolysis / Gluconeogenesis; Pentose phosphate pathway; Glycine, serine and threonine metabolism; Lysine biosynthesis; Glyoxylate and dicarboxylate metabolism; Other carbon fixation pathways; Riboflavin metabolism; Folate biosynthesis; Nitrogen metabolism; Sulfur metabolism
